# Polyketide sugar unit biosynthesis - Sulfurimonas marina
KEGG pathway smax00523
Organism: Sulfurimonas marina (Prokaryotes > Bacteria > Campylobacterota > Sulfurimonas)
Derived from the reference map by orthology, which does not show that the pathway is active here.
Only part of this genome's gene assignments is listed here.
Class: Metabolism > Metabolism of terpenoids and polyketides

dTDP-L-Rha biosynthesis, Glc-1P => dTDP-L-Rha (module M00793, partly present):
1) D-Glucose 1-phosphate => dTDP-glucose. dTTP + D-Glucose 1-phosphate <=> Diphosphate + dTDP-glucose (R02328, EC 2.7.7.24). Catalysed by glucose-1-phosphate thymidylyltransferase: rfbA (FJR03_03295).
2) dTDP-glucose => dTDP-4-oxo-6-deoxy-D-glucose. dTDP-glucose <=> dTDP-4-oxo-6-deoxy-D-glucose + H2O (R06513, EC 4.2.1.46). Catalysed by dTDP-glucose 4,6-dehydratase: rfbB (FJR03_03300).
3) dTDP-4-oxo-6-deoxy-D-glucose => dTDP-4-dehydro-beta-L-rhamnose. Reaction R06514.
4) dTDP-4-dehydro-beta-L-rhamnose => dTDP-L-rhamnose. Reaction R02777.
